Hydrolases: acting on carbon-carbon bonds (EC 3.7) in the metabolic network seed_Seed214092_1 of Yersinia pestis

- 3D-(3,5/4)-Trihydroxycyclohexane-1,2-dione acylhydrolase (decyclizing) (rxn12147): 3D-3,5/4-trihydroxycyclohexane-1,2-dione + H2O => 5-deoxy-D-glucuronate + H(+) [cytoplasm]. Genes: peg.2622. EC 3.7.1.22
- R503-RXN.c (rxn03931): 3D-3,5/4-trihydroxycyclohexane-1,2-dione + H2O => DKH [cytoplasm]. Genes: peg.2622. EC 3.7.1.-
